One subsystem of AGORA2 Pediococcus pentosaceus IE 3, a genome-scale metabolic model of Pediococcus pentosaceus IE 3, version 2.01: 134 reactions and 99 genes.
Reactions are grouped by the subsystem they have in other AGORA2 strains.

1. 1,2 diacylglycerol transport (extracellular to cytoplasm, n-C18:0)
   1,2-Diacyl-sn-glycerol (dioctadecanoyl, n-C18:0) [extracellular] → 1,2-Diacyl-sn-glycerol (dioctadecanoyl, n-C18:0) [cytoplasm]

2. 4-Hydroxybenzoate transport via proton symport
   4-hydroxybenzoate [extracellular] + H+ [extracellular] ⇌ 4-hydroxybenzoate [cytoplasm] + H+ [cytoplasm]

3. 5-Fluorouracil transport via Faciliated Diffusion
   5-Fluorouracil [extracellular] ⇌ 5-Fluorouracil [cytoplasm]

4. N-Acetyl-D-glucosamine transport via PEP:Pyr PTS, EC 2.7.1.69
   N-acetyl-D-glucosamine [extracellular] + Phosphoenolpyruvate [cytoplasm] → N-acetyl-D-glucosamine 6-phosphate(2-) [cytoplasm] + Pyruvate [cytoplasm]
   Genes: PCPN_RS05970 and PCPN_RS05610 and unknown gene and PCPN_RS05610

5. R acetoin diffusion
   (R)-Acetoin [extracellular] ⇌ (R)-Acetoin [cytoplasm]

6. acetate transporter
   Acetate [extracellular] ⇌ Acetate [cytoplasm]

7. 2-oxoglutarate reversible transport via symport
   2-Oxoglutarate [extracellular] + H+ [extracellular] ⇌ 2-Oxoglutarate [cytoplasm] + H+ [cytoplasm]
   Genes: PCPN_RS00190

8. L-alanyl-L-aspartate transport via ABC system
   L-alanyl-L-aspartate [extracellular] + ATP [cytoplasm] + H2O [cytoplasm] → ADP [cytoplasm] + L-alanyl-L-aspartate [cytoplasm] + H+ [cytoplasm] + phosphate [cytoplasm]
   Genes: PCPN_RS00815 or PCPN_RS00805 or PCPN_RS00810 or PCPN_RS01440 or PCPN_RS00795

9. L-alanyl-L-glutamine transport via ABC system
   L-alanyl-L-glutamine [extracellular] + ATP [cytoplasm] + H2O [cytoplasm] → ADP [cytoplasm] + L-alanyl-L-glutamine [cytoplasm] + H+ [cytoplasm] + phosphate [cytoplasm]
   Genes: PCPN_RS00815 or PCPN_RS00805 or PCPN_RS00810 or PCPN_RS01440 or PCPN_RS00795

10. L-alanyl-L-glutamate transport via ABC system
   L-alanyl-L-glutamate [extracellular] + ATP [cytoplasm] + H2O [cytoplasm] → ADP [cytoplasm] + L-alanyl-L-glutamate [cytoplasm] + H+ [cytoplasm] + phosphate [cytoplasm]
   Genes: PCPN_RS00815 or PCPN_RS00805 or PCPN_RS00810 or PCPN_RS01440 or PCPN_RS00795

11. L-alanylglycine transport via ABC system
   L-alanylglycine [extracellular] + ATP [cytoplasm] + H2O [cytoplasm] → ADP [cytoplasm] + L-alanylglycine [cytoplasm] + H+ [cytoplasm] + phosphate [cytoplasm]
   Genes: PCPN_RS00815 or PCPN_RS00805 or PCPN_RS00810 or PCPN_RS00795 or PCPN_RS01440

12. L-alanyl-L-histidine transport via ABC system
   L-alanyl-L-histidine [extracellular] + ATP [cytoplasm] + H2O [cytoplasm] → ADP [cytoplasm] + L-alanyl-L-histidine [cytoplasm] + H+ [cytoplasm] + phosphate [cytoplasm]
   Genes: PCPN_RS00815 or PCPN_RS00805 or PCPN_RS00810 or PCPN_RS00795 or PCPN_RS01440

13. L-alanyl-L-leucine transport via ABC system
   L-alanyl-L-leucine [extracellular] + ATP [cytoplasm] + H2O [cytoplasm] → ADP [cytoplasm] + L-alanyl-L-leucine [cytoplasm] + H+ [cytoplasm] + phosphate [cytoplasm]
   Genes: PCPN_RS00815 or PCPN_RS00805 or PCPN_RS00810 or PCPN_RS01440 or PCPN_RS00795

14. Transport of Alanine via Pat4
   L-alanine [extracellular] ⇌ L-alanine [cytoplasm]
   Genes: 1133596.3.1687.peg

15. L-alanyl-L-threonine transport via ABC system
   L-alanyl-L-threonine [extracellular] + ATP [cytoplasm] + H2O [cytoplasm] → ADP [cytoplasm] + L-alanyl-L-threonine [cytoplasm] + H+ [cytoplasm] + phosphate [cytoplasm]
   Genes: PCPN_RS00815 or PCPN_RS00805 or PCPN_RS00810 or PCPN_RS00795 or PCPN_RS01440

16. Allatoin transport in via proton symport
   Allantoin [extracellular] + H+ [extracellular] ⇌ Allantoin [cytoplasm] + H+ [cytoplasm]
   Genes: PCPN_RS00010

17. arbutin transport via PEP:Pyr PTS
   Arbutin [extracellular] + Phosphoenolpyruvate [cytoplasm] → Arbutin 6-phosphate [cytoplasm] + Pyruvate [cytoplasm]
   Genes: unknown gene and PCPN_RS07160 and PCPN_RS07160 and PCPN_RS07160 and PCPN_RS05970

18. L-arabinose transport via ABC system, EC 3.6.3.17
   L-arabinose [extracellular] + ATP [cytoplasm] + H2O [cytoplasm] → ADP [cytoplasm] + L-arabinose [cytoplasm] + H+ [cytoplasm] + phosphate [cytoplasm]

19. L-arabinose transport via proton symport
   L-arabinose [extracellular] + H+ [extracellular] ⇌ L-arabinose [cytoplasm] + H+ [cytoplasm]
   Genes: PCPN_RS07675

20. L arginine transport in via proton symport
   L-arginine [extracellular] + H+ [extracellular] → L-arginine [cytoplasm] + H+ [cytoplasm]

21. Y+Lat2 Utilized Transport
   L-arginine [extracellular] + Ornithine [cytoplasm] ⇌ L-arginine [cytoplasm] + Ornithine [extracellular]
   Genes: 1133596.3.260.peg or 1133596.3.261.peg or 1133596.3.262.peg or 1133596.3.263.peg

22. Biotin transport via ABC system
   ATP [cytoplasm] + Biotin [extracellular] + H2O [cytoplasm] → ADP [cytoplasm] + Biotin [cytoplasm] + H+ [cytoplasm] + phosphate [cytoplasm]
   Genes: 1133596.3.250_16.peg or 1133596.3.291_16.peg

23. Calcium transport via proton antiport, irreversible
   calcium(2+) [extracellular] + H+ [cytoplasm] → calcium(2+) [cytoplasm] + H+ [extracellular]

24. cadmium transport out via ABC system, EC 3.6.3.3, 3.6.3.46
   ATP [cytoplasm] + Cadmium [cytoplasm] + H2O [cytoplasm] → ADP [cytoplasm] + Cadmium [extracellular] + H+ [cytoplasm] + phosphate [cytoplasm]
   Genes: PCPN_RS01165 or PCPN_RS07115 or PCPN_RS00870

25. cellobiose transport via PEPPyr PTS
   cellobiose [extracellular] + Phosphoenolpyruvate [cytoplasm] → 6-Phospho-beta-D-glucosyl-(1,4)-D-glucose [cytoplasm] + Pyruvate [cytoplasm]
   Genes: ((PCPN_RS08355 or PCPN_RS05875) and PCPN_RS00230) or PCPN_RS00225

26. L-cysteinylglycine transport via ABC system
   ATP [cytoplasm] + L-cysteinylglycine [extracellular] + H2O [cytoplasm] → ADP [cytoplasm] + L-cysteinylglycine [cytoplasm] + H+ [cytoplasm] + phosphate [cytoplasm]
   Genes: PCPN_RS00815 or PCPN_RS00805 or PCPN_RS00810 or PCPN_RS01440 or PCPN_RS00795

27. choline transport via ABC system
   ATP [cytoplasm] + Choline [extracellular] + H2O [cytoplasm] → ADP [cytoplasm] + Choline [cytoplasm] + H+ [cytoplasm] + phosphate [cytoplasm]
   Genes: PCPN_RS01115 and PCPN_RS01125 and PCPN_RS01120 and PCPN_RS01130

28. choline transport via proton symport, reversible
   Choline [extracellular] + H+ [extracellular] ⇌ Choline [cytoplasm] + H+ [cytoplasm]
   Genes: PCPN_RS01195

29. Choline ABC transport
   ATP [cytoplasm] + Choline sulfate [extracellular] + H2O [cytoplasm] → ADP [cytoplasm] + Choline sulfate [cytoplasm] + H+ [cytoplasm] + phosphate [cytoplasm]
   Genes: PCPN_RS01125 and PCPN_RS01115 and PCPN_RS01120 and PCPN_RS01130

30. CO2 Transporter via Diffusion
   CO2 [extracellular] ⇌ CO2 [cytoplasm]

31. cobalt transport in/out via permease (no H+)
   Co2+ [cytoplasm] ⇌ Co2+ [extracellular]
   Genes: PCPN_RS00675

32. L-carnitine transport via ABC system
   ATP [cytoplasm] + L-Carnitine [extracellular] + H2O [cytoplasm] → ADP [cytoplasm] + L-Carnitine [cytoplasm] + H+ [cytoplasm] + phosphate [cytoplasm]
   Genes: PCPN_RS01130 and PCPN_RS01120 and PCPN_RS01125 and PCPN_RS01115

33. cytosine transport in via proton symport
   cytosine [extracellular] + H+ [extracellular] → cytosine [cytoplasm] + H+ [cytoplasm]
   Genes: PCPN_RS00010

34. D-Alanine Transport via Proton Symport
   D-alanine [extracellular] + H+ [extracellular] ⇌ D-alanine [cytoplasm] + H+ [cytoplasm]
   Genes: PCPN_RS08520 or (unknown gene and PCPN_RS08520)

35. Deoxyribose transport via ABC system
   ATP [cytoplasm] + 2-deoxy-D-ribose [extracellular] + H2O [cytoplasm] → ADP [cytoplasm] + 2-deoxy-D-ribose [cytoplasm] + H+ [cytoplasm] + phosphate [cytoplasm]
   Genes: unknown genes and PCPN_RS00920 and unknown gene

36. d_Serine transport via proton symport
   H+ [extracellular] + D-serine [extracellular] ⇌ H+ [cytoplasm] + D-serine [cytoplasm]
   Genes: PCPN_RS08520

37. D-Lactate Transport via Proton Symport
   H+ [extracellular] + D-lactate [extracellular] ⇌ H+ [cytoplasm] + D-lactate [cytoplasm]

38. 5-fluorocytosine transport via Faciliated Diffusion
   5-Fluorocytosine [extracellular] ⇌ 5-Fluorocytosine [cytoplasm]

39. iron (III) transport via ABC system, EC 3.6.3.30
   ATP [cytoplasm] + Fe3+ [extracellular] + H2O [cytoplasm] → ADP [cytoplasm] + Fe3+ [cytoplasm] + H+ [cytoplasm] + phosphate [cytoplasm]

40. D-fructose transport via PEP:Pyr PTS
   D-Fructose [extracellular] + Phosphoenolpyruvate [cytoplasm] → D-Fructose 1-phosphate [cytoplasm] + Pyruvate [cytoplasm]
   Genes: PCPN_RS05970 and PCPN_RS03710 and PCPN_RS03710 and unknown gene and (PCPN_RS00175 or PCPN_RS03710)

41. Galactitol transport via PEP:Pyr PTS
   galactitol [extracellular] + Phosphoenolpyruvate [cytoplasm] → Galactitol 1-phosphate [cytoplasm] + Pyruvate [cytoplasm]
   Genes: unknown genes and PCPN_RS05970

42. D-galactose transport via ABC system, EC 3.6.3.17
   ATP [cytoplasm] + D-Galactose [extracellular] + H2O [cytoplasm] → ADP [cytoplasm] + D-Galactose [cytoplasm] + H+ [cytoplasm] + phosphate [cytoplasm]

43. Galactose Transport (Uniport)
   D-Galactose [extracellular] ⇌ D-Galactose [cytoplasm]

44. D-Galactose Transport via Proton Symport
   D-Galactose [extracellular] + 2 H+ [extracellular] → D-Galactose [cytoplasm] + 2 H+ [cytoplasm]
   Genes: PCPN_RS07675

45. D-glucosamine transport via PEP:Pyr PTS
   D-Glucosamine [extracellular] + Phosphoenolpyruvate [cytoplasm] → D-Glucosamine 6-phosphate [cytoplasm] + Pyruvate [cytoplasm]
   Genes: PCPN_RS05970 and unknown gene

46. D-glucose transport via PEP:Pyr PTS
   D-glucose [extracellular] + Phosphoenolpyruvate [cytoplasm] → D-Glucose 6-phosphate [cytoplasm] + Pyruvate [cytoplasm]
   Genes: PCPN_RS05970 and unknown genes

47. L-glutamate transport via proton symport, reversible
   L-glutamate [extracellular] + H+ [extracellular] ⇌ L-glutamate [cytoplasm] + H+ [cytoplasm]
   Genes: PCPN_RS07295

48. Glycyl-L-asparagine transport via ABC system
   ATP [cytoplasm] + Glycyl-L-asparagine [extracellular] + H2O [cytoplasm] → ADP [cytoplasm] + Glycyl-L-asparagine [cytoplasm] + H+ [cytoplasm] + phosphate [cytoplasm]
   Genes: PCPN_RS00815 or PCPN_RS00805 or PCPN_RS00810 or PCPN_RS01440 or PCPN_RS00795

49. Glycyl-L-aspartate transport via ABC system
   ATP [cytoplasm] + Glycyl-L-aspartate [extracellular] + H2O [cytoplasm] → ADP [cytoplasm] + Glycyl-L-aspartate [cytoplasm] + H+ [cytoplasm] + phosphate [cytoplasm]
   Genes: PCPN_RS00815 or PCPN_RS00805 or PCPN_RS00810 or PCPN_RS00795 or PCPN_RS01440

50. Glycine betaine transport via ABC system
   ATP [cytoplasm] + glycine betaine [extracellular] + H2O [cytoplasm] → ADP [cytoplasm] + glycine betaine [cytoplasm] + H+ [cytoplasm] + phosphate [cytoplasm]
   Genes: PCPN_RS00025 or PCPN_RS00020

51. Glycine betaine transport via proton symport, reversible
   glycine betaine [extracellular] + H+ [extracellular] ⇌ glycine betaine [cytoplasm] + H+ [cytoplasm]
   Genes: PCPN_RS01195

52. Gly-Cys ABC transporter
   ATP [cytoplasm] + Gly-Cys [extracellular] + H2O [cytoplasm] → ADP [cytoplasm] + Gly-Cys [cytoplasm] + H+ [cytoplasm] + phosphate [cytoplasm]
   Genes: PCPN_RS00815 or PCPN_RS00805 or PCPN_RS00810 or PCPN_RS00795 or PCPN_RS01440

53. Glycerol Transport via Channel
   Glycerol [cytoplasm] ⇌ Glycerol [extracellular]
   Genes: PCPN_RS07810 or PCPN_RS01265 or PCPN_RS00955

54. Glycyl-L-glutamine transport via ABC system
   ATP [cytoplasm] + Glycyl-L-glutamine [extracellular] + H2O [cytoplasm] → ADP [cytoplasm] + Glycyl-L-glutamine [cytoplasm] + H+ [cytoplasm] + phosphate [cytoplasm]
   Genes: PCPN_RS00815 or PCPN_RS00805 or PCPN_RS00810 or PCPN_RS00795 or PCPN_RS01440

55. Glycyl-L-glutamate transport via ABC system
   ATP [cytoplasm] + Glycyl-L-glutamate [extracellular] + H2O [cytoplasm] → ADP [cytoplasm] + Glycyl-L-glutamate [cytoplasm] + H+ [cytoplasm] + phosphate [cytoplasm]
   Genes: PCPN_RS00815 or PCPN_RS00805 or PCPN_RS00810 or PCPN_RS00795 or PCPN_RS01440

56. Transport of Glycylleucine by the Apical Pept1 Amino Acid Transporters
   Glycylleucine [extracellular] + H+ [extracellular] → Glycylleucine [cytoplasm] + H+ [cytoplasm]
   Genes: PCPN_RS00815 or PCPN_RS00805 or PCPN_RS00810 or PCPN_RS01440 or PCPN_RS00795

57. Glycyl-L-methionine transport via ABC system
   ATP [cytoplasm] + Glycyl-L-methionine [extracellular] + H2O [cytoplasm] → ADP [cytoplasm] + Glycyl-L-methionine [cytoplasm] + H+ [cytoplasm] + phosphate [cytoplasm]
   Genes: PCPN_RS00815 or PCPN_RS00805 or PCPN_RS00810 or PCPN_RS00795 or PCPN_RS01440

58. Glycyl-L-phenylalanine transport via ABC system
   ATP [cytoplasm] + Glycylphenylalanine [extracellular] + H2O [cytoplasm] → ADP [cytoplasm] + Glycylphenylalanine [cytoplasm] + H+ [cytoplasm] + phosphate [cytoplasm]
   Genes: PCPN_RS00815 or PCPN_RS00805 or PCPN_RS00810 or PCPN_RS00795 or PCPN_RS01440

59. Glycyl-L-proline transport via ABC system
   ATP [cytoplasm] + Glycylproline [extracellular] + H2O [cytoplasm] → ADP [cytoplasm] + Glycylproline [cytoplasm] + H+ [cytoplasm] + phosphate [cytoplasm]
   Genes: PCPN_RS00815 or PCPN_RS00805 or PCPN_RS00810 or PCPN_RS00795 or PCPN_RS01440

60. Glycyl-L-tyrosine transport via ABC system
   ATP [cytoplasm] + Glycyl-L-tyrosine [extracellular] + H2O [cytoplasm] → ADP [cytoplasm] + Glycyl-L-tyrosine [cytoplasm] + H+ [cytoplasm] + phosphate [cytoplasm]
   Genes: PCPN_RS00815 or PCPN_RS00805 or PCPN_RS00810 or PCPN_RS01440 or PCPN_RS00795

61. Glycine Reversible Transport via Proton Symport
   Glycine [extracellular] + H+ [extracellular] ⇌ Glycine [cytoplasm] + H+ [cytoplasm]
   Genes: 1133596.3.1687_7.peg

62. H2O Transport via Diffusion
   H2O [extracellular] ⇌ H2O [cytoplasm]

63. Heme transport via ABC system, EC 3.6.3.41
   ATP [cytoplasm] + H2O [cytoplasm] + Protoheme [extracellular] → ADP [cytoplasm] + H+ [cytoplasm] + Protoheme [cytoplasm] + phosphate [cytoplasm]

64. Mercury (Hg+2) ABC transporter
   ATP [cytoplasm] + H2O [cytoplasm] + Hg2+ [cytoplasm] → ADP [cytoplasm] + H+ [cytoplasm] + Hg2+ [extracellular] + phosphate [cytoplasm]
   Genes: PCPN_RS00870 or PCPN_RS07115 or PCPN_RS01165

65. Transport of L-Histidine by Y+ Transporter
   L-histidine [cytoplasm] ⇌ L-histidine [extracellular]
   Genes: 1133596.3.872_16.peg

66. Hypoxanthine Transport
   Hypoxanthine [extracellular] ⇌ Hypoxanthine [cytoplasm]
   Genes: PCPN_RS00725 or PCPN_RS00335

67. L-isoleucine reversible transport via proton symport
   H+ [extracellular] + L-isoleucine [extracellular] ⇌ H+ [cytoplasm] + L-isoleucine [cytoplasm]

68. potassium transport via uniport reversible (facilitated diffusion)
   potassium [extracellular] ⇌ potassium [cytoplasm]

69. Lactulose transport via proton symport
   H+ [extracellular] + Lactulose [extracellular] ⇌ H+ [cytoplasm] + Lactulose [cytoplasm]

70. lactose transport via ABC system (import)
   ATP [cytoplasm] + H2O [cytoplasm] + Lactose [extracellular] → ADP [cytoplasm] + H+ [cytoplasm] + Lactose [cytoplasm] + phosphate [cytoplasm]

71. L-leucine reversible transport via proton symport
   H+ [extracellular] + L-leucine [extracellular] ⇌ H+ [cytoplasm] + L-leucine [cytoplasm]

72. L-lysine reversible transport via proton symport
   H+ [extracellular] + L-lysine [extracellular] ⇌ H+ [cytoplasm] + L-lysine [cytoplasm]
   Genes: 1133596.3.722_25.peg

73. maltose transport via ABC system, EC 3.6.3.19
   ATP [cytoplasm] + H2O [cytoplasm] + Maltose [extracellular] → ADP [cytoplasm] + H+ [cytoplasm] + Maltose [cytoplasm] + phosphate [cytoplasm]

74. maltose transport via PEP:Pyr PTS
   Maltose [extracellular] + Phosphoenolpyruvate [cytoplasm] → Maltose 6-phosphate [cytoplasm] + Pyruvate [cytoplasm]
   Genes: PCPN_RS05970 and unknown genes

75. D-mannose transport via PEP:Pyr PTS
   D-Mannose [extracellular] + Phosphoenolpyruvate [cytoplasm] → D-Mannose 6-phosphate [cytoplasm] + Pyruvate [cytoplasm]
   Genes: PCPN_RS02545 or (PCPN_RS05970 and PCPN_RS02540 and (PCPN_RS07000 or PCPN_RS02535) and unknown gene and (PCPN_RS07000 or PCPN_RS02535 or PCPN_RS02560 or PCPN_RS06990))

76. Melibiose transport in via symport, reversible
   H+ [extracellular] + Melibiose [extracellular] ⇌ H+ [cytoplasm] + Melibiose [cytoplasm]
   Genes: PCPN_RS08110

77. L-methionyl-L-alanine transport via ABC system
   ATP [cytoplasm] + H2O [cytoplasm] + L-methionyl-L-alanine [extracellular] → ADP [cytoplasm] + H+ [cytoplasm] + L-methionyl-L-alanine [cytoplasm] + phosphate [cytoplasm]
   Genes: PCPN_RS00815 or PCPN_RS00805 or PCPN_RS00810 or PCPN_RS00795 or PCPN_RS01440

78. D-methionine transport via ABC system
   ATP [cytoplasm] + H2O [cytoplasm] + D-Methionine [extracellular] → ADP [cytoplasm] + H+ [cytoplasm] + D-Methionine [cytoplasm] + phosphate [cytoplasm]
   Genes: PCPN_RS04835 and unknown gene and PCPN_RS04840

79. L-methionine S-oxide transport via ABC system
   ATP [cytoplasm] + H2O [cytoplasm] + L-Methionine Sulfoxide [extracellular] → ADP [cytoplasm] + H+ [cytoplasm] + L-Methionine Sulfoxide [cytoplasm] + phosphate [cytoplasm]
   Genes: PCPN_RS04835 and unknown gene and PCPN_RS04840

80. L-methionine R-oxide transport via ABC system
   ATP [cytoplasm] + H2O [cytoplasm] + L-methionine-R-sulfoxide [extracellular] → ADP [cytoplasm] + H+ [cytoplasm] + L-methionine-R-sulfoxide [cytoplasm] + phosphate [cytoplasm]
   Genes: PCPN_RS04835 and unknown gene and PCPN_RS04840

81. L-methionine transport via ABC system
   ATP [cytoplasm] + H2O [cytoplasm] + L-methionine [extracellular] → ADP [cytoplasm] + H+ [cytoplasm] + L-methionine [cytoplasm] + phosphate [cytoplasm]
   Genes: 1133596.3.965_23.peg or 1133596.3.966_24.peg or 1133596.3.967_25.peg

82. L-methionine reversible transport via proton symport
   H+ [extracellular] + L-methionine [extracellular] ⇌ H+ [cytoplasm] + L-methionine [cytoplasm]
   Genes: 1133596.3.481.peg

83. Menaquinone secretion (menaquinone 7)
   Menaquinone 7 [extracellular] → Menaquinone 7 [cytoplasm]

84. mannitol transport via PEP:Pyr PTS
   D-Mannitol [extracellular] + Phosphoenolpyruvate [cytoplasm] → D-Mannitol 1-phosphate [cytoplasm] + Pyruvate [cytoplasm]
   Genes: unknown gene and PCPN_RS05970 and unknown genes

85. manganese transport in via proton symport
   H+ [extracellular] + Mn2+ [extracellular] → H+ [cytoplasm] + Mn2+ [cytoplasm]
   Genes: PCPN_RS00905 or PCPN_RS07265 or PCPN_RS06490

86. Uptake of Nicotinic Acid
   Nicotinate [extracellular] → Nicotinate [cytoplasm]
   Genes: 1133596.3.1637.peg

87. Sodium Proton Antiporter (H:Na Is 1:1)
   H+ [extracellular] + Sodium [cytoplasm] ⇌ H+ [cytoplasm] + Sodium [extracellular]
   Genes: WP_002832801.1 or WP_002834293.1 or PCPN_RS00640 or PCPN_RS07455 or ((PCPN_RS00640 or PCPN_RS07455) and WP_002833850.1)

88. Transport of Ammonium ion, EC 3.2.1.18
   Ammonium [extracellular] ⇌ Ammonium [cytoplasm]

89. nickel transport via ABC system, EC 3.6.3.24
   ATP [cytoplasm] + H2O [cytoplasm] + nickel [extracellular] → ADP [cytoplasm] + H+ [cytoplasm] + nickel [cytoplasm] + phosphate [cytoplasm]
   Genes: PCPN_RS00930

90. O2 transport in via diffusion
   O2 [extracellular] → O2 [cytoplasm]

91. Lead (Pb+2) ABC transporter
   ATP [cytoplasm] + H2O [cytoplasm] + Lead [cytoplasm] → ADP [cytoplasm] + H+ [cytoplasm] + Lead [extracellular] + phosphate [cytoplasm]
   Genes: PCPN_RS00870 or PCPN_RS01165 or PCPN_RS07115

92. L-phenylalanine reversible transport via proton symport
   H+ [extracellular] + L-phenylalanine [extracellular] ⇌ H+ [cytoplasm] + L-phenylalanine [cytoplasm]

93. phosphate transport via ABC system, EC 3.6.3.27
   ATP [cytoplasm] + H2O [cytoplasm] + phosphate [extracellular] → ADP [cytoplasm] + H+ [cytoplasm] + 2 phosphate [cytoplasm]
   Genes: PCPN_RS08150 and PCPN_RS08145 and PCPN_RS08155 and PCPN_RS06720

94. Pantothenate transport via ECF transporter
   ATP [cytoplasm] + H2O [cytoplasm] + (R)-Pantothenate [extracellular] → ADP [cytoplasm] + H+ [cytoplasm] + phosphate [cytoplasm] + (R)-Pantothenate [cytoplasm]
   Genes: 1133596.3.660.peg

95. Transport of Proline via Pat4
   L-proline [extracellular] ⇌ L-proline [cytoplasm]
   Genes: PCPN_RS02580

96. L-proline transport via ABC system
   ATP [cytoplasm] + H2O [cytoplasm] + L-proline [extracellular] → ADP [cytoplasm] + H+ [cytoplasm] + phosphate [cytoplasm] + L-proline [cytoplasm]
   Genes: PCPN_RS00025 or PCPN_RS00020

97. L proline transport in via proton symport
   H+ [extracellular] + L-proline [extracellular] → H+ [cytoplasm] + L-proline [cytoplasm]
   Genes: PCPN_RS02580

98. riboflavin transport in via proton symport reversible
   H+ [extracellular] + Riboflavin [extracellular] ⇌ H+ [cytoplasm] + Riboflavin [cytoplasm]
   Genes: PCPN_RS01395

99. Riboflavin Transport (ATP Dependent)
   ATP [cytoplasm] + H2O [cytoplasm] + Riboflavin [extracellular] → ADP [cytoplasm] + H+ [cytoplasm] + phosphate [cytoplasm] + Riboflavin [cytoplasm]
   Genes: 1133596.3.290.peg

100. salicin transport via PEP:Pyr PTS
   Phosphoenolpyruvate [cytoplasm] + Salicin [extracellular] → Pyruvate [cytoplasm] + Salicin 6-phosphate [cytoplasm]
   Genes: unknown gene and PCPN_RS05970 and PCPN_RS07160 and PCPN_RS07160 and PCPN_RS07160

101. D sorbitol transport via PEPPyr PTS
   Phosphoenolpyruvate [cytoplasm] + D-glucitol [extracellular] → Pyruvate [cytoplasm] + D-Sorbitol 6-phosphate [cytoplasm]
   Genes: PCPN_RS05970 and unknown gene and PCPN_RS03870 and unknown genes

102. L-serine reversible transport via proton symport
   H+ [extracellular] + L-serine [extracellular] ⇌ H+ [cytoplasm] + L-serine [cytoplasm]
   Genes: PCPN_RS08520

103. Siroheme transport via ABC system
   ATP [cytoplasm] + H2O [cytoplasm] + Siroheme [extracellular] → ADP [cytoplasm] + H+ [cytoplasm] + phosphate [cytoplasm] + Siroheme [cytoplasm]

104. sulfate transport in via proton symport
   H+ [extracellular] + sulfate [extracellular] ⇌ H+ [cytoplasm] + sulfate [cytoplasm]

105. spermidine transport via ABC system, EC 3.6.3.31
   ATP [cytoplasm] + H2O [cytoplasm] + Spermidine [extracellular] → ADP [cytoplasm] + H+ [cytoplasm] + phosphate [cytoplasm] + Spermidine [cytoplasm]

106. succinate transport via proton symport
   H+ [extracellular] + Succinate [extracellular] ⇌ H+ [cytoplasm] + Succinate [cytoplasm]

107. sucrose transport via PEP:Pyr PTS, EC 2.7.1.69
   Phosphoenolpyruvate [cytoplasm] + Sucrose [extracellular] → Pyruvate [cytoplasm] + Sucrose 6-phosphate [cytoplasm]
   Genes: PCPN_RS05970 and unknown genes

108. thiamine transport via ABC system
   ATP [cytoplasm] + H2O [cytoplasm] + Thiamin [extracellular] → ADP [cytoplasm] + H+ [cytoplasm] + phosphate [cytoplasm] + Thiamin [cytoplasm]
   Genes: 1133596.3.97_25.peg or 1133596.3.98_23.peg or 1133596.3.99_24.peg

109. Thiamine Transport in via Proton Antiport
   H+ [cytoplasm] + Thiamin [extracellular] ⇌ H+ [extracellular] + Thiamin [cytoplasm]
   Genes: PCPN_RS00010

110. L-threonine reversible transport via proton symport
   H+ [extracellular] + L-threonine [extracellular] ⇌ H+ [cytoplasm] + L-threonine [cytoplasm]

111. trehalose transport via PEP:Pyr PTS, EC 2.7.1.69
   Phosphoenolpyruvate [cytoplasm] + Trehalose [extracellular] → Pyruvate [cytoplasm] + alpha,alpha-Trehalose 6-phosphate [cytoplasm]
   Genes: unknown gene and PCPN_RS05970 and unknown genes

112. L-tryptophan reversible transport via proton symport
   H+ [extracellular] + L-tryptophan [extracellular] ⇌ H+ [cytoplasm] + L-tryptophan [cytoplasm]

113. L-tyrosine reversible transport via proton symport
   H+ [extracellular] + L-tyrosine [extracellular] ⇌ H+ [cytoplasm] + L-tyrosine [cytoplasm]

114. uracil transport in via proton symport
   H+ [extracellular] + uracil [extracellular] → H+ [cytoplasm] + uracil [cytoplasm]
   Genes: PCPN_RS00010 or WP_002833429.1 or PCPN_RS03515

115. L-valine reversible transport via proton symport
   H+ [extracellular] + L-valine [extracellular] ⇌ H+ [cytoplasm] + L-valine [cytoplasm]

116. xanthine transport in via proton symport
   H+ [extracellular] + Xanthine [extracellular] ⇌ H+ [cytoplasm] + Xanthine [cytoplasm]
   Genes: 1133596.3.1117.peg or 1133596.3.584.peg

117. D-Xylose Reversible Transport
   aldehydo-D-xylose [extracellular] ⇌ aldehydo-D-xylose [cytoplasm]
   Genes: PCPN_RS07675 or PCPN_RS08060

118. zinc transport via ABC system, EC 3.6.3.5
   ATP [cytoplasm] + H2O [cytoplasm] + Zinc [extracellular] → ADP [cytoplasm] + H+ [cytoplasm] + phosphate [cytoplasm] + Zinc [cytoplasm]
   Genes: PCPN_RS00270 and (PCPN_RS07130 or PCPN_RS00265) and PCPN_RS00275

119. Major Facilitator (Mfs) Tcdb:2.A.18.6.3
   L-glutamate [extracellular] + Sodium [extracellular] → L-glutamate [cytoplasm] + Sodium [cytoplasm]
   Genes: PCPN_RS07295 or WP_002834250.1

120. Major Facilitator(MFS) TCDB:2.A.1.14.6
   Chloride [extracellular] ⇌ Chloride [cytoplasm]

121. 7-Aminoclonazepam transport, reversible, hypothetical reaction
   7-Aminoclonazepam [extracellular] ⇌ 7-Aminoclonazepam [cytoplasm]

122. 7-Amino Nitrozepam transport, reversible, hypothetical reaction
   7-Amino Nitrozepam [extracellular] ⇌ 7-Amino Nitrozepam [cytoplasm]

123. Chloramphenicol transport, reversible, hypothetical reaction
   Chloramphenicol [extracellular] ⇌ Chloramphenicol [cytoplasm]

124. Clonazepam transport, reversible, hypothetical reaction
   Clonazepam [extracellular] ⇌ Clonazepam [cytoplasm]

125. Nitrosochloramphenicol transport, reversible, hypothetical reaction
   Nitrosochloramphenicol [extracellular] ⇌ Nitrosochloramphenicol [cytoplasm]

126. Nitrazepam transport, reversible, hypothetical reaction
   Nitrazepam, Benzalin, Neozepam [extracellular] ⇌ Nitrazepam, Benzalin, Neozepam [cytoplasm]

127. Copper transport via ABC system, EC 3.6.3.4
   ATP [cytoplasm] + Cu2+ [extracellular] + H2O [cytoplasm] → ADP [cytoplasm] + Cu2+ [cytoplasm] + H+ [cytoplasm] + phosphate [cytoplasm]
   Genes: WP_002832928.1 or PCPN_RS07115 or PCPN_RS01165 or PCPN_RS00870

128. Copper export via ATPase, EC 3.6.3, 3.6.3.4
   ATP [cytoplasm] + Cu2+ [cytoplasm] + H2O [cytoplasm] → ADP [cytoplasm] + Cu2+ [extracellular] + H+ [cytoplasm] + phosphate [cytoplasm]
   Genes: PCPN_RS00870 or PCPN_RS01165 or PCPN_RS07115 or WP_002832928.1

129. Folate Transport by ABCa11
   ATP [cytoplasm] + Folate [cytoplasm] + H2O [cytoplasm] → ADP [cytoplasm] + Folate [extracellular] + H+ [cytoplasm] + phosphate [cytoplasm]
   Genes: 1133596.3.587_25.peg or 1133596.3.640_27.peg or 1133596.3.641_27.peg or 1133596.3.642_26.peg

130. Folate Transport via Proton Symport
   Folate [extracellular] + H+ [extracellular] ⇌ Folate [cytoplasm] + H+ [cytoplasm]

131. magnesium transport via ABC system, EC 3.6.3.2
   ATP [cytoplasm] + H2O [cytoplasm] + magnesium [extracellular] → ADP [cytoplasm] + H+ [cytoplasm] + magnesium [cytoplasm] + phosphate [cytoplasm]

132. magnesium transport in/out via permease (no H+)
   magnesium [cytoplasm] ⇌ magnesium [extracellular]
   Genes: WP_002833506.1 or WP_002832808.1 or PCPN_RS00675

133. D-ribose transport out via ABC system
   ATP [cytoplasm] + H2O [cytoplasm] + D-ribose [cytoplasm] → ADP [cytoplasm] + H+ [cytoplasm] + phosphate [cytoplasm] + D-ribose [extracellular]
   Genes: PCPN_RS00920 and unknown genes

134. D-ribose transport via ABC system, EC 3.6.3.17
   ATP [cytoplasm] + H2O [cytoplasm] + D-ribose [extracellular] → ADP [cytoplasm] + H+ [cytoplasm] + phosphate [cytoplasm] + D-ribose [cytoplasm]
   Genes: unknown genes and PCPN_RS00920) or PCPN_RS00925

Genes: PCPN_RS05970, PCPN_RS05610, PCPN_RS00190, PCPN_RS00815, PCPN_RS00805, PCPN_RS00810, PCPN_RS01440, PCPN_RS00795, 1133596.3.1687.peg, PCPN_RS00010, PCPN_RS07160, PCPN_RS07675, 1133596.3.250_16.peg, 1133596.3.291_16.peg, PCPN_RS01165, PCPN_RS07115, PCPN_RS00870, PCPN_RS08355, PCPN_RS05875, PCPN_RS00230, PCPN_RS00225, PCPN_RS01115, PCPN_RS01125, PCPN_RS01120, PCPN_RS01130, PCPN_RS01195, PCPN_RS00675, WP_002832928.1, PCPN_RS08520, PCPN_RS00920, 1133596.3.587_25.peg, 1133596.3.640_27.peg, 1133596.3.641_27.peg, 1133596.3.642_26.peg, PCPN_RS03710, PCPN_RS00175, PCPN_RS07295, PCPN_RS00025, PCPN_RS00020, PCPN_RS07810, PCPN_RS01265, PCPN_RS00955, 1133596.3.1687_7.peg, 1133596.3.872_16.peg, PCPN_RS00725, PCPN_RS00335, 1133596.3.722_25.peg, PCPN_RS02545, PCPN_RS02540, PCPN_RS07000, PCPN_RS02535, PCPN_RS02560, PCPN_RS06990, PCPN_RS08110, PCPN_RS04835, PCPN_RS04840, 1133596.3.965_23.peg, 1133596.3.966_24.peg, 1133596.3.967_25.peg, 1133596.3.481.peg, WP_002833506.1, WP_002832808.1, PCPN_RS00905, PCPN_RS07265, PCPN_RS06490, 1133596.3.1637.peg, WP_002832801.1, WP_002834293.1, PCPN_RS00640, PCPN_RS07455, WP_002833850.1, PCPN_RS00930, PCPN_RS08150, PCPN_RS08145, PCPN_RS08155, PCPN_RS06720, 1133596.3.660.peg, PCPN_RS02580, PCPN_RS01395, 1133596.3.290.peg, PCPN_RS00925, PCPN_RS03870, 1133596.3.97_25.peg, 1133596.3.98_23.peg, 1133596.3.99_24.peg, WP_002833429.1, PCPN_RS03515, 1133596.3.1117.peg, 1133596.3.584.peg, PCPN_RS08060, PCPN_RS00270, PCPN_RS07130, PCPN_RS00265, PCPN_RS00275, WP_002834250.1, 1133596.3.260.peg, 1133596.3.261.peg, 1133596.3.262.peg, 1133596.3.263.peg

Subsystem: Transport, extracellular